Organism: Mus musculus (translated from human by orthology)

Regulation collected from pathway and interaction resources:
- Ar (Androgen receptor) regulates transcription of [this gene product] [HTRIdb; PMID 20610535]

Target: Fbxw21
Identifier: Q3UWS5